Guanine degradation in Haplochromis burtoni

Class: Purine metabolism. Proteins placed by automatic annotation (unreviewed entries).

Sub-pathway: xanthine from guanine
Step 1 of 1: guanine deaminase (EC 3.5.4.3). Genes: ENSHBUG00000013422.1 (A0A3Q2VJ03)
  guanine + H2O + H(+) = xanthine + NH4(+) [RHEA:14665]
